L-isoleucine biosynthesis in Labedella populi

Class: Amino-acid biosynthesis. Proteins placed by automatic annotation (unreviewed entries).

Sub-pathway: L-isoleucine from 2-oxobutanoate
Step 1 of 4: acetolactate synthase (EC 2.2.1.6). Genes: ilvN (ELQ92_08615, A0A3S4B1Y6), ELQ92_08610 (A0A444QAJ7)
  2 pyruvate + H(+) = (2S)-2-acetolactate + CO2 [RHEA:25249]
Step 2 of 4: ketol-acid reductoisomerase (NADP(+)) (EC 1.1.1.86); ketol-acid reductoisomerase [NAD(P)(+)] (EC 1.1.1.383). Genes: ilvC (ELQ92_08620, A0A3S4A5Y2)
  (2R)-2,3-dihydroxy-3-methylbutanoate + NADP(+) = (2S)-2-acetolactate + NADPH + H(+) [RHEA:22068]
  (2R,3R)-2,3-dihydroxy-3-methylpentanoate + NADP(+) = (S)-2-ethyl-2-hydroxy-3-oxobutanoate + NADPH + H(+) [RHEA:13493]
Step 3 of 4: dihydroxy-acid dehydratase (EC 4.2.1.9). Genes: ilvD (ELQ92_08605, A0A444QAM6)
  (2R)-2,3-dihydroxy-3-methylbutanoate = 3-methyl-2-oxobutanoate + H2O [RHEA:24809]
  (2R,3R)-2,3-dihydroxy-3-methylpentanoate = (S)-3-methyl-2-oxopentanoate + H2O [RHEA:27694]
Step 4 of 4: branched-chain-amino-acid transaminase (EC 2.6.1.42). Genes: ELQ92_08660 (A0A3S4E1D9)
  L-isoleucine + 2-oxoglutarate = (S)-3-methyl-2-oxopentanoate + L-glutamate [RHEA:24801]
  L-valine + 2-oxoglutarate = 3-methyl-2-oxobutanoate + L-glutamate [RHEA:24813]
  L-leucine + 2-oxoglutarate = 4-methyl-2-oxopentanoate + L-glutamate [RHEA:18321]
